Peptidoglycan biosynthesis in Muriicola soli

Class: Cell wall biogenesis. Proteins placed by automatic annotation (unreviewed entries).

Member: D-alanine--D-alanine ligase (EC 6.3.2.4). Genes: ddl (EQY75_02525, A0A411E787)
  2 D-alanine + ATP = D-alanyl-D-alanine + ADP + phosphate + H(+) [RHEA:11224]
Member: UDP-N-acetylmuramate dehydrogenase (EC 1.3.1.98). Genes: murB (EQY75_02415, A0A411E7K4)
  UDP-N-acetyl-alpha-D-muramate + NADP(+) = UDP-N-acetyl-3-O-(1-carboxyvinyl)-alpha-D-glucosamine + NADPH + H(+) [RHEA:12248]
Member: glutamate racemase (EC 5.1.1.3). Genes: murI (EQY75_01650, A0A411E6N1)
  L-glutamate = D-glutamate [RHEA:12813]
Member: UDP-N-acetylmuramoyl-L-alanine--D-glutamate ligase (EC 6.3.2.9). Genes: murD (EQY75_02015, A0A411E7G1)
  UDP-N-acetyl-alpha-D-muramoyl-L-alanine + D-glutamate + ATP = UDP-N-acetyl-alpha-D-muramoyl-L-alanyl-D-glutamate + ADP + phosphate + H(+) [RHEA:16429]
Member: UDP-N-acetylglucosamine 1-carboxyvinyltransferase (EC 2.5.1.7). Genes: murA (EQY75_04855, A0A411E871)
  phosphoenolpyruvate + UDP-N-acetyl-alpha-D-glucosamine = UDP-N-acetyl-3-O-(1-carboxyvinyl)-alpha-D-glucosamine + phosphate [RHEA:18681]
Member: UDP-N-acetylmuramate--L-alanine ligase (EC 6.3.2.8). Genes: murC (EQY75_02030, A0A411E7D0)
  UDP-N-acetyl-alpha-D-muramate + L-alanine + ATP = UDP-N-acetyl-alpha-D-muramoyl-L-alanine + ADP + phosphate + H(+) [RHEA:23372]
Member: UDP-N-acetylmuramoyl-L-alanyl-D-glutamate--2,6-diaminopimelate ligase (EC 6.3.2.13). Genes: murE (EQY75_02005, A0A411E704)
  UDP-N-acetyl-alpha-D-muramoyl-L-alanyl-D-glutamate + meso-2,6-diaminopimelate + ATP = UDP-N-acetyl-alpha-D-muramoyl-L-alanyl-gamma-D-glutamyl-meso-2,6-diaminopimelate + ADP + phosphate + H(+) [RHEA:23676]
Member: UDP-N-acetylmuramoyl-tripeptide--D-alanyl-D-alanine ligase (EC 6.3.2.10). Genes: murF (EQY75_10430, A0A411EB06)
  D-alanyl-D-alanine + UDP-N-acetyl-alpha-D-muramoyl-L-alanyl-gamma-D-glutamyl-meso-2,6-diaminopimelate + ATP = UDP-N-acetyl-alpha-D-muramoyl-L-alanyl-gamma-D-glutamyl-meso-2,6-diaminopimeloyl-D-alanyl-D-alanine + ADP + phosphate + H(+) [RHEA:28374]
Member: phospho-N-acetylmuramoyl-pentapeptide-transferase (EC 2.7.8.13). Genes: mraY (EQY75_02010, A0A411E6W1)
  UDP-N-acetyl-alpha-D-muramoyl-L-alanyl-gamma-D-glutamyl-meso-2,6-diaminopimeloyl-D-alanyl-D-alanine + di-trans,octa-cis-undecaprenyl phosphate = di-trans,octa-cis-undecaprenyl diphospho-N-acetyl-alpha-D-muramoyl-L-alanyl-D-glutamyl-meso-2,6-diaminopimeloyl-D-alanyl-D-alanine + UMP [RHEA:28386]
Member: undecaprenyldiphospho-muramoylpentapeptide beta-N-acetylglucosaminyltransferase (EC 2.4.1.227). Genes: murG (EQY75_02025, A0A411E700)
  di-trans,octa-cis-undecaprenyl diphospho-N-acetyl-alpha-D-muramoyl-L-alanyl-D-glutamyl-meso-2,6-diaminopimeloyl-D-alanyl-D-alanine + UDP-N-acetyl-alpha-D-glucosamine = di-trans,octa-cis-undecaprenyl diphospho-[N-acetyl-alpha-D-glucosaminyl-(1->4)]-N-acetyl-alpha-D-muramoyl-L-alanyl-D-glutamyl-meso-2,6-diaminopimeloyl-D-alanyl-D-alanine + UDP + H(+) [RHEA:31227]
